(R,R)-butane-2,3-diol biosynthesis in Enterococcus columbae DSM 7374 = ATCC 51263

Class: Polyol metabolism. Proteins placed by automatic annotation (unreviewed entries).

Sub-pathway: (R,R)-butane-2,3-diol from pyruvate
Step 2 of 3: acetolactate decarboxylase (EC 4.1.1.5). Genes: I568_02025 (S1MUF9)
  (2S)-2-acetolactate + H(+) = (R)-acetoin + CO2 [RHEA:21580]
